Isopentenyl diphosphate biosynthesis via DXP pathway in Phytoactinopolyspora mesophila

Class: Isoprenoid biosynthesis. Proteins placed by automatic annotation (unreviewed entries).

Sub-pathway: isopentenyl diphosphate from 1-deoxy-D-xylulose 5-phosphate
Step 1 of 6: 1-deoxy-D-xylulose-5-phosphate reductoisomerase (EC 1.1.1.267). Genes: dxr (F7O44_19685, A0A7K3M7N5)
  2-C-methyl-D-erythritol 4-phosphate + NADP(+) = 1-deoxy-D-xylulose 5-phosphate + NADPH + H(+) [RHEA:13717]
Step 2 of 6: 2-C-methyl-D-erythritol 4-phosphate cytidylyltransferase (EC 2.7.7.60). Genes: ispD (F7O44_13780, A0A7K3M4A3)
  2-C-methyl-D-erythritol 4-phosphate + CTP + H(+) = 4-CDP-2-C-methyl-D-erythritol + diphosphate [RHEA:13429]
Step 3 of 6: 4-(cytidine 5'-diphospho)-2-C-methyl-D-erythritol kinase (EC 2.7.1.148). Genes: ispE (F7O44_15390, A0A7K3M6D9)
  4-CDP-2-C-methyl-D-erythritol + ATP = 4-CDP-2-C-methyl-D-erythritol 2-phosphate + ADP + H(+) [RHEA:18437]
Step 4 of 6: 2-C-methyl-D-erythritol 2,4-cyclodiphosphate synthase (EC 4.6.1.12). Genes: ispF (F7O44_13785, A0A7K3M4G8)
  4-CDP-2-C-methyl-D-erythritol 2-phosphate = 2-C-methyl-D-erythritol 2,4-cyclic diphosphate + CMP [RHEA:23864]
Step 5 of 6: (E)-4-hydroxy-3-methylbut-2-enyl-diphosphate synthase (flavodoxin) (EC 1.17.7.3). Genes: ispG (F7O44_19675, A0A7K3M7Q4)
  (2E)-4-hydroxy-3-methylbut-2-enyl diphosphate + oxidized [flavodoxin] + H2O + 2 H(+) = 2-C-methyl-D-erythritol 2,4-cyclic diphosphate + reduced [flavodoxin] [RHEA:43604]
Step 6 of 6: 4-hydroxy-3-methylbut-2-enyl diphosphate reductase (EC 1.17.7.4). Genes: ispH (F7O44_22260, A0A7K3M8X0)
  isopentenyl diphosphate + 2 oxidized [2Fe-2S]-[ferredoxin] + H2O = (2E)-4-hydroxy-3-methylbut-2-enyl diphosphate + 2 reduced [2Fe-2S]-[ferredoxin] + 2 H(+) [RHEA:24488]
  dimethylallyl diphosphate + 2 oxidized [2Fe-2S]-[ferredoxin] + H2O = (2E)-4-hydroxy-3-methylbut-2-enyl diphosphate + 2 reduced [2Fe-2S]-[ferredoxin] + 2 H(+) [RHEA:24825]
